Membrane Metabolism in Duodenibacillus massiliensis Marseille P2968
Subsystem of EMBL GEMs Duodenibacillus massiliensis Marseille P2968, a genome-scale metabolic model of Duodenibacillus massiliensis Marseille P2968. It holds 9 reactions and 1 gene.
The model file names no subsystems; reactions are grouped by the subsystem or pathway that their identifiers have in BiGG, VMH, KEGG or MetaCyc, so a group may be only a fragment of its pathway.

reaction | equation | compartment | EC | gene rule | PMID
FASm220 | 3 H+ + (S)-Methylmalonyl-CoA + 2 NADPH + Arachidic acid => CO2 + CoA + H2O + 2 NADP+ + Methyl behenic acid | cytosol | - | WP_074008749.1 | -
FASm240 | 3 H+ + (S)-Methylmalonyl-CoA + 2 NADPH + Methyl behenic acid => CO2 + CoA + H2O + 2 NADP+ + Dimethyl lignoceric acid | cytosol | - | WP_074008749.1 | -
FASm260 | 3 H+ + (S)-Methylmalonyl-CoA + 2 NADPH + Dimethyl lignoceric acid => CO2 + CoA + H2O + 2 NADP+ + Tri-methyl hexacosanoate | cytosol | - | WP_074008749.1 | -
FASm280 | 3 H+ + (S)-Methylmalonyl-CoA + 2 NADPH + Tri-methyl hexacosanoate => CO2 + CoA + H2O + 2 NADP+ + Tetra-methyl octacosanoate | cytosol | - | WP_074008749.1 | -
PDIMAS | 2 H+ + 2 Tetra-methyl octacosanoate + Phthiocerol A => 2 H2O + Phthiocerol dimycocerosate A (Mtb) | cytosol | - | - | -
PREPTHS | 14 H+ + 2 Malonyl-CoA + 2 (S)-Methylmalonyl-CoA + 10 NADPH + Eicosanoyl-ACP (n-C20:0) => 2 CO2 + 4 CoA + 5 H2O + 10 NADP+ + Phthiocerol precursor bound ACP | cytosol | - | - | -
PREPHACPH | H2O + Phthiocerol precursor bound ACP => Acyl carrier protein + H+ + Phthiocerol precursor | cytosol | - | - | -
PHTHDLS | H+ + Phthiocerol precursor => CO2 + Phthiodolone | cytosol | - | - | -
PHTHS | S-Adenosyl-L-methionine + NADPH + Phthiodolone => S-Adenosyl-L-homocysteine + NADP+ + Phthiocerol A | cytosol | - | - | -